Path2Models BMID000000141277: Pentose phosphate pathway
Organism: Culex quinquefasciatus
19 reactions and 16 genes.
The model assigns no subsystems; reactions are grouped by the KEGG pathway of their KEGG reaction, so a group may be only a fragment of its pathway. Arrows are two-way because the pipeline did not curate directions.

- D-fructofuranose 1,6-bisphosphate(4-) ⇌ D-glyceraldehyde 3-phosphate + glycerone phosphate in the intracellular. D-fructose-1,6-bisphosphate D-glyceraldehyde-3-phosphate-lyase (glycerone-phosphate-forming) (EC 4.1.2.13), encoded by CpipJ_CPIJ009571.
- D-glyceraldehyde 3-phosphate + acetaldehyde ⇌ 2-deoxy-D-ribofuranose 5-phosphate(2-) in the intracellular. 2-deoxy-D-ribose-5-phosphate acetaldehyde-lyase (D-glyceraldehyde-3-phosphate-forming) (EC 4.1.2.4), encoded by CpipJ_CPIJ009336.
- H(+) + 2-deoxy-D-ribofuranose 5-phosphate(2-) + ADP ⇌ ATP + Deoxyribose in the intracellular. R02750 (EC 2.7.1.15), encoded by CpipJ_CPIJ012855.
- 2-deoxy-alpha-D-ribose 1-phosphate(2-) ⇌ 2-deoxy-D-ribofuranose 5-phosphate(2-) in the intracellular. 2-deoxy-D-ribose 1-phosphate 1,5-phosphomutase (EC 5.4.2.7), encoded by CpipJ_CPIJ017045.
- sedoheptulose 7-phosphate(2-) + D-glyceraldehyde 3-phosphate ⇌ D-xylulose 5-phosphate(2-) + D-ribose 5-phosphate in the intracellular. Sedoheptulose-7-phosphate:D-glyceraldehyde-3-phosphate glycolaldehyde transferase (EC 2.2.1.1), encoded by CpipJ_CPIJ008203.
- H(+) + AMP + 5-phosphoribosyl diphosphate ⇌ ATP + D-ribose 5-phosphate in the intracellular. ATP:D-ribose-5-phosphate diphosphotransferase (EC 2.7.6.1), encoded by CpipJ_CPIJ004528.
- alpha-D-ribose 1-phosphate(2-) ⇌ D-ribose 5-phosphate in the intracellular. D-Ribose 1,5-phosphomutase (EC 5.4.2.2, 5.4.2.7), encoded by CpipJ_CPIJ017045 or CpipJ_CPIJ005681.
- H(+) + ADP + D-ribose 5-phosphate ⇌ ATP + beta-D-ribose in the intracellular. ATP:D-ribose 5-phosphotransferase (EC 2.7.1.15), encoded by CpipJ_CPIJ012855.
- D-ribulose 5-phosphate(2-) ⇌ D-ribose 5-phosphate in the intracellular. D-ribose-5-phosphate aldose-ketose-isomerase (EC 5.3.1.20, 5.3.1.6), encoded by CpipJ_CPIJ004258.
- D-xylulose 5-phosphate(2-) ⇌ D-ribulose 5-phosphate(2-) in the intracellular. D-Ribulose-5-phosphate 3-epimerase (EC 5.1.3.1), encoded by CpipJ_CPIJ010817.
- CO(2) + D-ribulose 5-phosphate(2-) + NADPH ⇌ 6-phosphonatooxy-D-gluconate + NADP(+) in the intracellular. 6-phospho-D-gluconate:NADP+ 2-oxidoreductase (decarboxylating) (EC 1.1.1.-, 1.1.1.44), encoded by CpipJ_CPIJ001316.
- H(+) + 6-O-phosphono-D-glucono-1,5-lactone + NADPH ⇌ NADP(+) + beta-D-glucose 6-phosphate(2-) in the intracellular. D-glucose-6-phosphate:NADP+ 1-oxidoreductase (EC 1.1.1.49), encoded by CpipJ_CPIJ006761.
- alpha-D-glucose 6-phosphate(2-) ⇌ beta-D-glucose 6-phosphate(2-) in the intracellular. alpha-D-Glucose 6-phosphate ketol-isomerase (EC 5.1.3.15, 5.3.1.9), encoded by CpipJ_CPIJ006486 or CpipJ_CPIJ001900.
- D-xylulose 5-phosphate(2-) + D-erythrose 4-phosphate(2-) ⇌ D-glyceraldehyde 3-phosphate + beta-D-fructofuranose 6-phosphate(2-) in the intracellular. D-Fructose 6-phosphate:D-glyceraldehyde-3-phosphate glycolaldehyde transferase (EC 2.2.1.1), encoded by CpipJ_CPIJ008203.
- D-erythrose 4-phosphate(2-) + beta-D-fructofuranose 6-phosphate(2-) ⇌ sedoheptulose 7-phosphate(2-) + D-glyceraldehyde 3-phosphate in the intracellular. sedoheptulose-7-phosphate:D-glyceraldehyde-3-phosphate glyceronetransferase (EC 2.2.1.2), encoded by CpipJ_CPIJ010683.
- H(+) + D-fructofuranose 1,6-bisphosphate(4-) + ADP ⇌ ATP + beta-D-fructofuranose 6-phosphate(2-) in the intracellular. ATP:D-fructose-6-phosphate 1-phosphotransferase (EC 2.7.1.11), encoded by CpipJ_CPIJ008591 or CpipJ_CPIJ010409.
- H2O + D-fructofuranose 1,6-bisphosphate(4-) ⇌ beta-D-fructofuranose 6-phosphate(2-) + phosphate in the intracellular. D-Fructose-1,6-bisphosphate 1-phosphohydrolase (EC 3.1.3.11), encoded by CpipJ_CPIJ010409 or CpipJ_CPIJ008591.
- beta-D-fructofuranose 6-phosphate(2-) ⇌ alpha-D-glucose 6-phosphate(2-) in the intracellular. alpha-D-Glucose 6-phosphate ketol-isomerase (EC 5.3.1.9), encoded by CpipJ_CPIJ006486.
- H(+) + AMP + D-fructofuranose 1,6-bisphosphate(4-) ⇌ ADP + beta-D-fructofuranose 6-phosphate(2-) in the intracellular. ADP:D-fructose-6-phosphate 1-phosphotransferase (EC 2.7.1.146), encoded by CpipJ_CPIJ008591 or CpipJ_CPIJ010409.

Genes: CpipJ_CPIJ009571, CpipJ_CPIJ008591, CpipJ_CPIJ010409, CpipJ_CPIJ006486, CpipJ_CPIJ001900, CpipJ_CPIJ012855, CpipJ_CPIJ017045, CpipJ_CPIJ009336, CpipJ_CPIJ004528, CpipJ_CPIJ005681, CpipJ_CPIJ008203, CpipJ_CPIJ004258, CpipJ_CPIJ010817, CpipJ_CPIJ001316, CpipJ_CPIJ006761, CpipJ_CPIJ010683